EMBL GEMs Mucilaginibacter pineti 47C3B: Vitamins and Cofactor Biosynthesis
Organism: Mucilaginibacter pineti 47C3B
5 reactions and 6 genes.
The model file names no subsystems; reactions are grouped by the subsystem or pathway that their identifiers have in BiGG, VMH, KEGG or MetaCyc, so a group may be only a fragment of its pathway.

1. Futalosine synthase
   Chorismate + H+ + IMP + Phosphoenolpyruvate -> CO2 + 2 Phosphate + Pyruvate + Futalosine  (cytosol)
   Genes: WP_091142676.1

2. Futalosine hydrolase, EC 3.2.2.26
   H2O + Futalosine -> Hypoxanthine + De-hypoxanthine futalosine  (cytosol)
   Genes: WP_091150267.1

3. Dehypoxanthinylfutalosine cyclase
   2 S-Adenosyl-L-methionine + 2 Flavodoxin reduced + De-hypoxanthine futalosine -> 2 5'-Deoxyadenosine + 2 Flavodoxin semi oxidized + 2 L-Methionine + Cyclic de-hypoxanthine futalosine  (cytosol)
   Genes: WP_091142683.1 or WP_091144656.1

4. 1,4-dihydroxy-6-naphthoate synthase
   Cyclic de-hypoxanthine futalosine -> 1,4-Dihydroxy-2-naphthoate + D-Glyceraldehyde  (cytosol)
   Genes: WP_091150265.1

5. Phosphopantothenate-cysteine ligase, EC 6.3.2.5
   D-4'-Phosphopantothenate + CTP + L-Cysteine -> N-((R)-4-Phosphopantothenoyl)-L-cysteine + CDP + H+ + Phosphate  (cytosol)
   Genes: WP_091154517.1

Genes: WP_091150265.1, WP_091142683.1, WP_091144656.1, WP_091150267.1, WP_091142676.1, WP_091154517.1